# Photosynthesis > photophosphorylation > linear electron flow > ferredoxin electron carrier activities

Organism: Micromonas commoda
Source: MapMan bin assignment (PLAZA 5.0)

Photosynthesis > photophosphorylation > linear electron flow > ferredoxin electron carrier activities > NADP-reduction-targeted ferredoxin (Fd) (1):
- MCO04G038

Photosynthesis > photophosphorylation > linear electron flow > ferredoxin electron carrier activities > non-NADP-reduction-targeted ferredoxin (FdC) (2):
MCO13G605, MCO07G595

Identifier: 1.1.5.1
Parent bin: Photosynthesis > photophosphorylation > linear electron flow
Child terms with annotated genes: Photosynthesis > photophosphorylation > linear electron flow > ferredoxin electron carrier activities > NADP-reduction-targeted ferredoxin (Fd) (1); Photosynthesis > photophosphorylation > linear electron flow > ferredoxin electron carrier activities > non-NADP-reduction-targeted ferredoxin (FdC) (2)
